EMBL GEMs Paracoccus contaminans RKI 16 01929T LMG 29738T CCM 8701T CIP 111112T: Alanine and Aspartate Metabolism
Organism: Paracoccus contaminans RKI 16 01929T LMG 29738T CCM 8701T CIP 111112T
4 reactions and 8 genes.
The model file names no subsystems; reactions are grouped by the subsystem or pathway that their identifiers have in BiGG, VMH, KEGG or MetaCyc, so a group may be only a fragment of its pathway.

- L-Alanine <=> D-Alanine in the cytosol. Alanine racemase (EC 5.1.1.1), encoded by WP_085378579.1.
- D-Alanine + FAD + H2O => FADH2 + Ammonium + Pyruvate in the cytosol. D-Amino acid dehydrogenase (EC 1.4.99.1), encoded by WP_085377130.1.
- L-Aspartate + ATP + L-Glutamine + H2O => AMP + L-Asparagine + L-Glutamate + H+ + Diphosphate in the cytosol. Asparagine synthase (glutamine-hydrolysing) (EC 6.3.5.4), encoded by WP_085377073.1.
- 2-Oxoglutarate + L-Aspartate <=> L-Glutamate + Oxaloacetate in the cytosol. Aspartate transaminase (EC 2.6.1.1), encoded by WP_085376566.1 or WP_085376681.1 or WP_085376872.1 or WP_085377704.1 or WP_085378142.1.